Klebsiella pneumoniae UCLAOXA232KP_Pt0

Carbohydrate-active enzymes of this genome, by CAZy family (locus or protein name [GenBank protein]).
Taxonomy ID: 573
Lineage: cellular organisms; Bacteria; Pseudomonadati; Pseudomonadota; Gammaproteobacteria; Enterobacterales; Enterobacteriaceae; Klebsiella; complex; Klebsiella pneumoniae
Glycoside Hydrolases (GH) in 66 proteins; GlycosylTransferases (GT) in 38 proteins; Polysaccharide Lyases (PL) in 1 proteins; Carbohydrate Esterases (CE) in 5 proteins; Carbohydrate-Binding Modules (CBM) in 13 proteins

GH1 (8): AM275_16675 [AOM91105.1]; AM275_02785 [AOM88540.1]; AM275_15805 [AOM90938.1]; AM275_23205 [AOM92298.1]; AM275_19410 [AOM91608.1]; AM275_15375 [AOM90859.1]; AM275_16760 [AOM91122.1]; AM275_17865 [AOM91323.1]
GH2 (1): AM275_25125 (LacZ) [AOM92655.1]
GH3 (2): AM275_19450 [AOM91615.1]; AM275_01505 [AOM88305.1]
GH4 (7): AM275_09420 [AOM89756.1]; AM275_24705 [AOM92578.1]; AM275_11955 [AOM90213.1]; AM275_11565 [AOM90142.1]; AM275_08655 [AOM92969.1]; AM275_00570 [AOM88129.1]; AM275_00190 [AOM88060.1]
GH5+CBM35 (1): AM275_16670 [AOM91104.1]
GH8 (2): AM275_12620 [AOM90338.1]; AM275_12660 [AOM90346.1]
GH13 (4): AM275_23865 [AOM92425.1]; AM275_12380 (MalS) [AOM90294.1]; AM275_08645 [AOM89614.1]; AM275_20410 [AOM91787.1]
GH18 (1): AM275_00790 [AOM88172.1]
GH19 (1): AM275_26405 [AOM92891.1]
GH23 (6): AM275_07705 [AOM92961.1]; AM275_21025 (EmtA) [AOM91900.1]; AM275_17575 [AOM91267.1]; AM275_09750 [AOM89817.1]; AM275_15100 (MltC) [AOM90805.1]; AM275_21520 [AOM91984.1]
GH23+CBM50+CBM50 (1): AM275_06450 (MltD) [AOM89216.1]
GH24 (3): AM275_21345 [AOM91955.1]; AM275_01020 [AOM88216.1]; AM275_04900 [AOM88930.1]
GH31 (2): AM275_02755 [AOM88535.1]; AM275_11945 [AOM90211.1]
GH32 (2): AM275_15745 [AOM93021.1]; AM275_04625 [AOM88880.1]
GH36 (1): AM275_11015 [AOM90039.1]
GH37 (2): AM275_12730 (TreF) [AOM90360.1]; AM275_21035 (TreA) [AOM91902.1]
GH42 (2): AM275_05360 [AOM89008.1]; AM275_08865 [AOM89655.1]
GH43 (1): AM275_07045 [AOM89320.1]
GH43+CBM91 (2): AM275_15005 [AOM90789.1]; AM275_08430 [AOM89576.1]
GH53 (1): AM275_05365 [AOM89009.1]
GH77 (1): AM275_13155 (MalQ) [AOM90440.1]
GH78 (1): AM275_23590 [AOM92373.1]
GH102 (1): AM275_16170 (MltA) [AOM91008.1]
GH103 (1): AM275_16850 [AOM91140.1]
GH105 (1): AM275_20570 [AOM91816.1]
GH108 (1): AM275_18470 [AOM91431.1]
GH186 (2): AM275_01715 (MdoG) [AOM88346.1]; AM275_23290 (MdoD) [AOM92315.1]
GHnc (3): AM275_12385 [AOM90295.1]; AM275_20150 [AOM91742.1]; AM275_01550 [AOM88314.1]
GT2 (7): AM275_12190 [AOM90256.1]; AM275_09360 [AOM89745.1]; AM275_12845 [AOM90380.1]; AM275_12650 (BcsA) [AOM90344.1]; AM275_01710 [AOM88345.1]; AM275_12255 [AOM90269.1]; AM275_12180 [AOM90254.1]
GT4 (6): AM275_19855 [AOM91687.1]; AM275_19850 [AOM91686.1]; AM275_19775 [AOM91674.1]; AM275_12195 [AOM90257.1]; AM275_12200 [AOM90258.1]; AM275_19765 [AOM91672.1]
GT4+GT4 (1): AM275_19845 [AOM91685.1]
GT5 (1): AM275_13105 (GlgA) [AOM90430.1]
GT9 (5): AM275_12215 [AOM90261.1]; AM275_12230 [AOM90264.1]; AM275_12235 [AOM90265.1]; AM275_12205 [AOM90259.1]; AM275_00895 [AOM88193.1]
GT19 (1): AM275_06605 (LpxB) [AOM89240.1]
GT20 (1): AM275_20555 [AOM91813.1]
GT26 (1): AM275_10545 [AOM89954.1]
GT28 (1): AM275_07150 (MurG) [AOM89341.1]
GT30 (1): AM275_12185 [AOM90255.1]
GT35 (2): AM275_13150 [AOM90439.1]; AM275_13110 [AOM90431.1]
GT51 (4): AM275_13255 (MrcA) [AOM90458.1]; AM275_17740 [AOM91298.1]; AM275_06760 (MrcB) [AOM89268.1]; AM275_13975 (MtgA) [AOM90593.1]
GT56 (1): AM275_10555 [AOM89956.1]
GT73 (1): AM275_12225 [AOM90263.1]
GT83 (1): AM275_12860 (ArnT) [AOM90383.1]
GT119 (2): AM275_07155 [AOM89342.1]; AM275_03725 [AOM88707.1]
GT120 (1): AM275_10550 [AOM89955.1]
GT121 (1): AM275_12220 [AOM90262.1]
PL22 (1): AM275_15710 [AOM90920.1]
CE4 (1): AM275_24115 [AOM92472.1]
CE4+GH153 (1): AM275_09355 (PgaB) [AOM92975.1]
CE8 (1): AM275_03090 [AOM88598.1]
CE9 (1): AM275_03560 (NagA) [AOM88683.1]
CE11 (1): AM275_07120 (LpxC) [AOM89335.1]
CBM34+GH13 (1): AM275_05810 [AOM89096.1]
CBM41+CBM48+GH13 (1): AM275_06785 [AOM89272.1]
CBM48+GH13 (2): AM275_13095 [AOM90428.1]; AM275_13090 [AOM90427.1]
CBM50 (4): AM275_20660 [AOM91834.1]; AM275_15450 [AOM90873.1]; AM275_24480 [AOM92538.1]; AM275_16500 (NlpD) [AOM91071.1]